Tetrahydrofolate biosynthesis in Faecalibacter macacae

Class: Cofactor biosynthesis. Proteins placed by automatic annotation (unreviewed entries).

Sub-pathway: 2-amino-4-hydroxy-6-hydroxymethyl-7,8-dihydropteridine diphosphate from 7,8-dihydroneopterin triphosphate
Step 3 of 4: dihydroneopterin aldolase (EC 4.1.2.25). Genes: folB (EAH69_06615, A0A3L9MBT0)
  7,8-dihydroneopterin = 6-hydroxymethyl-7,8-dihydropterin + glycolaldehyde [RHEA:10540]

Sub-pathway: 7,8-dihydrofolate from 2-amino-4-hydroxy-6-hydroxymethyl-7,8-dihydropteridine diphosphate and 4-aminobenzoate
Step 1 of 2: dihydropteroate synthase (EC 2.5.1.15). Genes: folP (EAH69_11390, A0A3L9M319)
  (7,8-dihydropterin-6-yl)methyl diphosphate + 4-aminobenzoate = 7,8-dihydropteroate + diphosphate [RHEA:19949]

Sub-pathway: 5,6,7,8-tetrahydrofolate from 7,8-dihydrofolate
Step 1 of 1: dihydrofolate reductase (EC 1.5.1.3). Genes: EAH69_02845 (A0A3L9MI98)
  (6S)-5,6,7,8-tetrahydrofolate + NADP(+) = 7,8-dihydrofolate + NADPH + H(+) [RHEA:15009]

Not placed at a step:
Other members. Genes: folK (EAH69_02140, A0A3L9MI15)
